Organism: Jaculus jaculus. Proteins placed by automatic annotation (unreviewed entries).

Sub-pathway: L-asparagine from L-aspartate (L-Gln route)
Step 1 of 1: asparagine synthase (glutamine-hydrolyzing) (EC 6.3.5.4). Genes: Asns (A0A8C5K9D0)
  L-aspartate + L-glutamine + ATP + H2O = L-asparagine + L-glutamate + AMP + diphosphate + H(+) [RHEA:12228]

Pathway: L-asparagine biosynthesis (amino-acid biosynthesis) in Jaculus jaculus.
